Organism: Subdoligranulum variabile DSM 15176
Category: Metabolite Pathway / Metabolic
Propagated by homology from SMP0002057

## Description
This pathway demonstrates the biosynthesis of tetrahydromonapterin in E.coli. However, it is still unclear about biological role of tetrahydromonapterin. GTP cyclohydrolase 1 generates formic acid and 7,8-dihydroneopterin 3'-triphosphate with cofactor GTP and water. 7,8-dihydroneopterin 3'-triphosphate is converted to dihydromonapterin-triphosphate by d-erythro-7,8-dihydroneopterin triphosphate epimerase (folX). Later, dihydromonapterin-triphosphate is hydroxylated to dihydromethysticin, and eventually form tetrahydromonapterin via dihydromonapterin reductase (folM) with cofactor NADPH.

## Genes in the diagram
dnaA, SUBVAR_04855, fabG

## Compounds and other labels in the diagram
7,8-dihydroneopterin 3'-triphosphate; Dihydromethysticin; Dihydromonapterin-triphosphate; Formic acid; Guanosine triphosphate; Hydrogen Ion; NADP; NADPH; Phosphate; Tetrahydromonapterin; Water

Pathway: Tetrahydromonapterin Biosynthesis (SMP0472093)